MapMan bin: Cell cycle organisation > DNA replication > initiation > GINS DNA replication fork maintenance complex > component PSF3
Species: Punica granatum
Database: MapMan bin assignment (PLAZA 5.0)
Identifier: 13.2.2.5.3
Parent bin: Cell cycle organisation > DNA replication > initiation > GINS DNA replication fork maintenance complex

Genes assigned to this bin (1):
- PGR142G0483
